EMBL GEMs Bifidobacterium stellenboschense DSM 23968: Cysteine Metabolism
Organism: Bifidobacterium stellenboschense DSM 23968
10 reactions and 10 genes.
The model file names no subsystems; reactions are grouped by the subsystem or pathway that their identifiers have in BiGG, VMH, KEGG or MetaCyc, so a group may be only a fragment of its pathway.

1. Alanyl aminopeptidase (cys-gly), EC 3.4.13.18
   Cys-Gly + H2O -> L-Cysteine + Glycine  (cytosol)
   Genes: WP_034529307.1

2. Cysteine Desulfhydrase, EC 4.4.1.8
   L-Cysteine + H2O -> Hydrogen sulfide + Ammonium + Pyruvate  (cytosol)
   Genes: WP_034527933.1 or WP_034529025.1

3. Cysteine synthase, EC 2.5.1.65
   O-Acetyl-L-serine + Hydrogen sulfide -> Acetate + L-Cysteine + H+  (cytosol)
   Genes: WP_034529968.1

4. Cysteine transaminase, EC 2.6.1.3
   2-Oxoglutarate + L-Cysteine <-> L-Glutamate + Mercaptopyruvate  (cytosol)
   Genes: WP_034526974.1

5. Sulfate adenyltransferase, EC 2.7.7.4
   ATP + GTP + H2O + Sulfate -> Adenosine 5'-phosphosulfate + GDP + Phosphate + Diphosphate  (cytosol)
   Genes: WP_034526986.1

6. Adenylyl-sulfate kinase, EC 2.7.1.25
   Adenosine 5'-phosphosulfate + ATP -> ADP + H+ + 3'-Phosphoadenylyl sulfate  (cytosol)
   Genes: WP_084686195.1

7. Phosphoadenylyl-sulfate reductase (thioredoxin), EC 1.8.4.8
   3'-Phosphoadenylyl sulfate + Reduced thioredoxin -> 2 H+ + Adenosine 3',5'-bisphosphate + Sulfite + Oxidized thioredoxin  (cytosol)
   Genes: WP_034529386.1

8. 3',5'-bisphosphate nucleotidase, EC 3.1.3.7
   H2O + Adenosine 3',5'-bisphosphate -> AMP + Phosphate  (cytosol)

9. Serine O-acetyltransferase, EC 2.3.1.30
   Acetyl-CoA + L-Serine <-> O-Acetyl-L-serine + CoA  (cytosol)
   Genes: WP_051922972.1

10. O-acetyl-L-serine sulfhydrylase, EC 2.5.1.47
   O-Acetyl-L-serine + Thiosulfate -> Acetate + S-Sulfo-L-cysteine  (cytosol)
   Genes: WP_034528838.1